A KEGG organism pathway
Organism: Klebsiella quasivariicola (Prokaryotes > Bacteria > Enterobacteria > Klebsiella)
Genes are placed on KEGG's reference pathway by orthology. The organism may not use every step.
Only part of this genome's gene assignments is listed here.

## Reaction sequence 1 (genes listed for only part of it)
(1) GTP => 2,5-Diamino-6-(5-phospho-D-ribosylamino)pyrimidin-4(3H)-one. GTP + 4 H2O <=> Formate + 2,5-Diamino-6-(5-phospho-D-ribosylamino)pyrimidin-4(3H)-one + 2 Orthophosphate (R00425, EC 3.5.4.25). Catalysed by GTP cyclohydrolase II: ribA (B8P98_15960).
(2) 2,5-Diamino-6-(5-phospho-D-ribosylamino)pyrimidin-4(3H)-one => 5-Amino-6-(5'-phosphoribosylamino)uracil. 2,5-Diamino-6-(5-phospho-D-ribosylamino)pyrimidin-4(3H)-one + H2O <=> 5-Amino-6-(5'-phosphoribosylamino)uracil + Ammonia (R03459, EC 3.5.4.26). Catalysed by diaminohydroxyphosphoribosylaminopyrimidine deaminase / 5-amino-6-(5-phosphoribosylamino)uracil reductase: ribD (B8P98_21735).
(3) 5-Amino-6-(5'-phosphoribosylamino)uracil => 5-Amino-6-(5'-phospho-D-ribitylamino)uracil. 5-Amino-6-(5'-phospho-D-ribitylamino)uracil + NADP+ <=> 5-Amino-6-(5'-phosphoribosylamino)uracil + NADPH + H+ (R03458, EC 1.1.1.193). Catalysed by diaminohydroxyphosphoribosylaminopyrimidine deaminase / 5-amino-6-(5-phosphoribosylamino)uracil reductase: ribD.
(4) 5-Amino-6-(5'-phospho-D-ribitylamino)uracil => 5-Amino-6-(1-D-ribitylamino)uracil. Reaction R07280.
(5) New starting compound: D-Ribulose 5-phosphate => L-3,4-Dihydroxybutan-2-one 4-phosphate. D-Ribulose 5-phosphate <=> L-3,4-Dihydroxybutan-2-one 4-phosphate + Formate (R07281, EC 4.1.99.12). Catalysed by 3,4-dihydroxy 2-butanone 4-phosphate synthase: ribB (B8P98_03560).
(6) 5-Amino-6-(1-D-ribitylamino)uracil + L-3,4-Dihydroxybutan-2-one 4-phosphate => 6,7-Dimethyl-8-(D-ribityl)lumazine. Reaction R04457.
(7) 6,7-Dimethyl-8-(D-ribityl)lumazine => Riboflavin. Reaction R00066.
(8) Riboflavin => FMN. ATP + Riboflavin <=> ADP + FMN (R00549, EC 2.7.1.26). Catalysed by riboflavin kinase / FMN adenylyltransferase: ribF (B8P98_23700).
(9) FMN => FAD. ATP + FMN <=> Diphosphate + FAD (R00161, EC 2.7.7.2). Catalysed by riboflavin kinase / FMN adenylyltransferase: ribF.

## Further reactions
FMN => Riboflavin. FMN + H2O <=> Riboflavin + Orthophosphate (R00548, EC 3.1.3.2). Catalysed by acid phosphatase (class B): B8P98_26010.
FMN => Reduced FMN. Reduced FMN + NAD+ <=> FMN + NADH + H+ (R05705, EC 1.5.1.36). Catalysed by flavin reductase (NADH): hpaC (B8P98_24245).
Riboflavin => Reduced riboflavin. Reduced riboflavin + NAD+ <=> Riboflavin + NADH + H+ (R09750, EC 1.5.1.36). Catalysed by flavin reductase (NADH): hpaC.
FAD => FADH2. FADH2 + NAD+ <=> FAD + NADH + H+ (R09748, EC 1.5.1.36). Catalysed by flavin reductase (NADH): hpaC.
Dimethylallyl diphosphate => Dimethylallyl phosphate. Dimethylallyl diphosphate + H2O <=> Dimethylallyl phosphate + Orthophosphate (R12896, EC 3.6.1.-). Catalysed by ADP-ribose diphosphatase: B8P98_00415, B8P98_03590.

Name of this pathway: Riboflavin metabolism - Klebsiella quasivariicola
KEGG pathway kqv00740
Class: Metabolism > Metabolism of cofactors and vitamins

## Modules complete in this genome
Riboflavin biosynthesis, plants and bacteria, GTP => riboflavin/FMN/FAD (M00125)
